Ribosome 30S subunit in Thiocystis violascens DSM 198

Genome GCF_000227745.2 (Gammaproteobacteria); 20 of 21 orthologous groups present.

- RpsA, Ribosomal protein S1 (COG0539): THIVI_RS01445 (WP_014776874.1, 559 aa), THIVI_RS13810 (WP_014779191.1, 404 aa)
- RpsB, Ribosomal protein S2 (COG0052): THIVI_RS13340 (WP_014779097.1, 249 aa)
- RpsC, Ribosomal protein S3 (COG0092): THIVI_RS20330 (WP_014780402.1, 225 aa)
- RpsD, Ribosomal protein S4 or related protein (COG0522): THIVI_RS20415 (WP_014780420.1, 206 aa)
- RpsE, Ribosomal protein S5 (COG0098): THIVI_RS20385 (WP_014780413.1, 168 aa)
- RpsF, Ribosomal protein S6 (COG0360): THIVI_RS05780 (WP_014777697.1, 128 aa)
- RpsG, Ribosomal protein S7 (COG0049): THIVI_RS20280 (WP_014780393.1, 156 aa)
- RpsH, Ribosomal protein S8 (COG0096): THIVI_RS20370 (WP_014780410.1, 131 aa)
- RpsI, Ribosomal protein S9 (COG0103): THIVI_RS17450 (WP_014779856.1, 129 aa)
- RpsJ, Ribosomal protein S10 (COG0051): THIVI_RS20295 (WP_014780395.1, 103 aa)
- RpsK, Ribosomal protein S11 (COG0100): THIVI_RS20410 (WP_014780419.1, 129 aa)
- RpsL, Ribosomal protein S12 (COG0048): THIVI_RS20275 (WP_014780392.1, 124 aa)
- RpsM, Ribosomal protein S13 (COG0099): THIVI_RS20405 (WP_014780418.1, 118 aa)
- RpsN, Ribosomal protein S14 (COG0199): THIVI_RS20365 (WP_014780409.1, 101 aa)
- RpsO, Ribosomal protein S15P/S13E (COG0184): THIVI_RS15375 (WP_014779461.1, 89 aa)
- RpsP, Ribosomal protein S16 (COG0228): THIVI_RS20865 (WP_014780506.1, 87 aa)
- RpsQ, Ribosomal protein S17 (COG0186): THIVI_RS20345 (WP_014780405.1, 88 aa)
- RpsR, Ribosomal protein S18 (COG0238): THIVI_RS05775 (WP_014777696.1, 74 aa)
- RpsS, Ribosomal protein S19 (COG0185): THIVI_RS20320 (WP_014780400.1, 92 aa)
- RpsT, Ribosomal protein S20 (COG0268): THIVI_RS02295 (WP_014777035.1, 87 aa)
Not found in this genome: RpsU (COG0828)
